Nucleotide salvage pathway in Lactobacillus hilgardii ATCC 8290
Subsystem of AGORA2 Lactobacillus hilgardii ATCC 8290, a genome-scale metabolic model of Lactobacillus hilgardii ATCC 8290, version 2.01. It holds 4 reactions and 5 genes.
Reactions are grouped by the subsystem they have in other AGORA2 strains.

- Adenine + 5-Phospho-alpha-D-ribose 1-diphosphate -> AMP + Diphosphate in the cytoplasm. Adenine Phosphoribosyltransferase (EC 2.4.2.7, 2.4.2.8), encoded by 525327.3.peg.2333 and 525327.3.peg.712.
- Guanine + 5-Phospho-alpha-D-ribose 1-diphosphate -> GMP + Diphosphate in the cytoplasm. Guanine Phosphoribosyltransferase (EC 2.4.2.22, 2.4.2.7, 2.4.2.8), encoded by 525327.3.peg.2225.
- Hypoxanthine + 5-Phospho-alpha-D-ribose 1-diphosphate -> IMP + Diphosphate in the cytoplasm. Hypoxanthine Phosphoribosyltransferase (Hypoxanthine) (EC 2.4.2.8), encoded by 525327.3.peg.2225.
- 5-Phospho-alpha-D-ribose 1-diphosphate + uracil -> Diphosphate + UMP in the cytoplasm. uracil phosphoribosyltransferase (EC 2.4.2.9), encoded by (525327.3.peg.1148 and 525327.3.peg.773) or 525327.3.peg.773.

Genes: 525327.3.peg.2333, 525327.3.peg.712, 525327.3.peg.2225, 525327.3.peg.1148, 525327.3.peg.773